Signaling by Interleukins

Organism: Sus scrofa
Source: Reactome R-SSC-449147; GO: cytokine-mediated signaling pathway (GO:0019221)

Inferred computationally, by protein orthology, from the curated human pathway; names of forms and residue numbers follow that pathway's proteins.

PMID: 27577879, 12445398, 19302047

Parent pathway: Cytokine Signaling in Immune system
Child pathways:
- Interleukin-3, Interleukin-5 and GM-CSF signaling
- Interleukin-7 signaling
- Interleukin-10 signaling
- Interleukin-20 family signaling
- Interleukin-4 and Interleukin-13 signaling
- Interleukin-6 family signaling
- Interleukin-17 signaling
- Interleukin-2 family signaling
- Interleukin-1 family signaling
- Interleukin-12 family signaling
- Other interleukin signaling

Members (sub-pathways included) (258): 6881, 6972, 9704, A0A286ZS34, A0A287AFR7, A0A5G2QZC6, A0A5K1UB41, A0A8W4FET6, A0A8W4FF75, ADRM1, ALPK1, APP, ATF1, ATF2, BRWD1, CANX, CASP1, CASP3, CASP8, CBL, CD4, CHUK, CIEA, CLCF1, CNTF, CNTFR, CREB1, CRK, CRKL, CRLF1, CRLF2, CSF1, CSF1R, CSF2, CSF2RA, CSF2RB, CSF3, CSF3R, CTF1, DRIPL, DUSP3, DUSP4, DUSP6, DUSP7, EBI3, FOS, FYN, GAB2, GRB2, GSDMD, H3C14, H3C4, HCK, HMGB1, HSP90B1, I3LP35, IFNL3, IFNLR1, IKBKB, IKBKG, IL10, IL10RA, IL10RB, IL11, IL11RA, IL12A, IL12B, IL12RB1, IL12RB2, IL13, IL13RA1, IL13RA2, IL15, IL16, IL18, IL18BP, IL18R1, IL18RAP, IL19, IL1A, IL1B, IL1R1, IL1R2, IL1RAPL1, IL2, IL20, IL20RA, IL20RB, IL21, IL21R, IL22, IL22RA1, IL22RA2, IL23A, IL23R, IL24, IL26, IL27, IL27RA, IL29, IL2RA, IL2RB, IL2RG, IL31RA, IL33, IL33R, IL34, IL4, IL4R, IL5, IL5RA, IL6, IL6R, IL6ST, IL7, IL7R, IL9, IL9R, INPP5D, INPPL1, IRAK1, IRAK2, IRAK3, IRAK4, IRS1, IRS2, JAK1, JAK2, JAK3, JUN, LCK, LIF, LIFR, LOC100154047, LOC110255300, LOC110258578, LRRC14, LYN, MAP2K3, MAP2K4, MAP2K6, MAP3K3, MAP3K7, MAP3K8, MAPK1, MAPK10, MAPK11, MAPK14, MAPK3, MAPK7, MAPK8, MAPK9, MAPKAPK2, MAPKAPK3, MYD88, N4BP1, NFKB1, NFKB2, NFKBIA, NFKBIB, NKIRAS1, NKIRAS2, NLRC5, OSM, OSMR, P4HB, PELI1, PELI2, PELI3, PIK3CB, PIK3CD, PIK3R1, PIK3R2, PIK3R3, PPP2CA, PPP2CB, PPP2R1A, PPP2R1B, PPP2R5D, PRKACA, PSMA3, PSMA6, PSMA7, PSMB1, PSMB2, PSMB3, PSMB7, PSMC1, PSMC2, PSMC3, PSMC4, PSMC6, PSMD1, PSMD11, PSMD12, PSMD13, PSMD14, PSMD2, PSMD3, PSMD6, PSMD7, PSMD8, PTK2B, PTPN11, PTPN6, PTPRZ1, RAPGEF1, RELA, RIPK2, RPS27A, RPS6KA1, RPS6KA2, RPS6KA5, S100A12, S100B, SDC1, SHC1, SMARCA4, SNAP25, SOCS1, SOCS3, SOCS5, SOS1, SOS2, SQSTM1, STAT1, STAT2, STAT3, STAT4, STAT5A, STAT5B, STAT6, STX1A, STX3, STX4, STXBP2, SYK, TAB1, TAB2, TAB3, TBK1, TEC, TIFA, TNIP2, TOLLIP, TRAF2, TRAF6, TXLNA, TYK2, UBA52, UBC, UBE2V1, USP14, USP18, VAMP2, VAV1, VRK3, YES1